Organism: Noviherbaspirillum galbum. Proteins placed by automatic annotation (unreviewed entries).

Sub-pathway: AMP from ADP
Step 1 of 1: adenylate kinase (EC 2.7.4.3). Genes: adk (G3574_05110, A0A6B3SIM3)
  AMP + ATP = 2 ADP [RHEA:12973]

Pathway: AMP biosynthesis via salvage pathway (purine metabolism) in Noviherbaspirillum galbum.
